Organism: Mus musculus (translated from human by orthology)

Regulation collected from pathway and interaction resources:
Ar (Androgen receptor) regulates transcription of [this gene product] [HTRIdb; PMID 20610535]
Foxp3 (Forkhead box protein P3) regulates transcription of [this gene product] [HTRIdb; PMID 20554955]
Binding partners, no direction known: Vapb [HINT, HuRI, IntAct; PMID 33961781, 32296183]

Target: Ttc39b
Identifier: Q8BYY4
Protein name: Tetratricopeptide repeat protein 39B